# Chromatin organisation > nucleosome remodeling > other chromatin remodeling activities > SMARCAL1-like group > chromatin remodeling factor (SMARCAL1)

Organism: Eragrostis curvula
Source: MapMan bin assignment (PLAZA 5.0)

Genes assigned to this bin (3):
- EJB05_10936
- EJB05_10996
- EJB05_11454

Identifier: 12.4.8.4.1
Parent bin: Chromatin organisation > nucleosome remodeling > other chromatin remodeling activities > SMARCAL1-like group
